Vegetative structure development

Organism: Oryza barthii
Source: Plant Reactome R-OBA-9031670; GO: developmental vegetative growth (GO:0080186)

Inferred computationally, by protein orthology, from the curated rice pathway; names of forms and residue numbers follow that pathway's proteins.

Part of: Growth and developmental processes
Sub-pathways:
- Root structure development

Genes (sub-pathways included) (33): GATB, OBART01G08640, OBART01G09590, OBART01G30370, OBART01G31160, OBART01G35680, OBART01G36360, OBART01G37760, OBART01G40330, OBART01G40440, OBART01G40490, OBART01G42080, OBART02G01620, OBART02G20100, OBART03G13150, OBART03G14120, OBART03G14500, OBART03G25910, OBART03G26840, OBART03G33710, OBART04G17410, OBART05G03530, OBART05G15060, OBART05G27960, OBART06G00530, OBART06G03600, OBART07G07030, OBART07G15130, OBART08G03260, OBART09G14680, OBART10G00990, OBART10G09240, OBART10G19680